A KEGG organism pathway
Organism: Culex pipiens pallens (northern house mosquito) (Eukaryotes > Animals > Insects > Diptera)
Derived from the reference map by orthology, which does not show that the pathway is active here.

[Interactions and regulation (reference wiring, genes placed by orthology)]
* mio group (mio, Nup44A, Wdr24, Wdr59, Sec13) inhibits Iml1/Nprl2/Nprl3.
* Iml1/Nprl2/Nprl3 inhibits RagA-B.
* RagA-B binds RagC-D.
* gb/JhI-21/mnd binds CD98hc.
* Vha44 group (Vha44, Vha26, Vha14-1, VhaSFD, 120414792 [ATPeV1A], 120418739 [ATPeV1B], 120421090 [ATPeV1B], 120426655 [ATPeV1D], 120427332 [ATPeV1D], 120429629 [ATPeV1D], 120432172 [ATPeV1G], 120414130 [ATPeV1G]) activates Lamtor1 group (Lamtor1, Lamtor3, Lamtor4, 120426522 [LAMTOR5], 120427951 [LAMTOR5]).
* Lamtor1 group activates the complex of RagA-B + RagC-D.
* The complex of RagA-B + RagC-D activates 120417544 [MTOR]/120412498 [MTOR].
* 120417544 [MTOR]/120412498 [MTOR] binds Lst8, raptor/120415189 [RAPTOR]/120413428 [RAPTOR] and Tti1.
* 120417544 [MTOR]/120412498 [MTOR] activates CLIP-190, Lpin and S6k by phosphorylation.
* 120417544 [MTOR]/120412498 [MTOR] inhibits Atg1 by phosphorylation.
* S6k activates eIF4B and RpS6/120416737 [RP-S6e]/120417506 [RP-S6e] by phosphorylation.
* 120431235 [FNIP2] binds BHD.
* The complex of BHD + 120431235 [FNIP2] activates the complex of RagA-B + RagC-D.
* Skp2 inhibits RagA-B by ubiquitination.
* wg group (wg, Wnt5, Wnt6, Wnt2, wntD, Wnt4, 120414670 [WNT4], 120424990 [WNT10], 120431971 [WNT10]) activates the complex of fz group (fz, fz4, fz2, 120414050 [FZD1_7], 120424293 [FZDN]) + arr.
* The complex of fz group + arr activates dsh.
* dsh inhibits sgg.
* sgg activates the complex of Tsc1/gig + TBC1d7 by phosphorylation.
* The complex of Tsc1/gig + TBC1d7 inhibits Rheb.
* Rheb activates 120417544 [MTOR]/120412498 [MTOR].
* fz group binds arr.
* IKKbeta inhibits the complex of Tsc1/gig + TBC1d7 by phosphorylation.
* Akt inhibits the complex of Tsc1/gig + TBC1d7 by phosphorylation.
* Pten inhibits Phosphatidylinositol-3,4,5-trisphosphate by phosphorylation.
* 120421839 [INS]/120421843 [INS]/120421844 [INS] activates 120422667 [INSR].
* 120422667 [INSR] activates drk and chico.
* drk activates Sos.
* Sos activates Ras85D/120431910 [KRAS].
* Ras85D/120431910 [KRAS] activates 120428354 [BRAF].
* 120428354 [BRAF] activates Dsor1 by phosphorylation.
* Dsor1 activates rl by phosphorylation.
* rl activates 120417510 [RPS6KA] by phosphorylation.
* rl inhibits the complex of Tsc1/gig + TBC1d7 by phosphorylation.
* 120417510 [RPS6KA] inhibits the complex of Tsc1/gig + TBC1d7 by phosphorylation.
* chico activates Pi3K92E/Pi3K21B by phosphorylation.
* Pi3K92E/Pi3K21B activates Phosphatidylinositol-3,4,5-trisphosphate.
* Pi3K92E/Pi3K21B activates 120417544 [MTOR]/120412498 [MTOR] by phosphorylation.
* 120417544 [MTOR]/120412498 [MTOR] binds rictor.
* 120417544 [MTOR]/120412498 [MTOR] activates Rho1 and 120423697 [PRKCA] by phosphorylation.
* rictor binds Sin1.
* S6k inhibits chico by phosphorylation.

[Genes]
* gb (120417701): Y+L amino acid transporter 2 [K13780]
* JhI-21 (120427150): Y+L amino acid transporter 2 [K13780]
* mnd (120422953): Y+L amino acid transporter 2 [K13780]
* CD98hc (120416916): uncharacterized protein LOC120416916 [K06519]
* 120414792: V-type proton ATPase catalytic subunit A [K02145; EC 7.1.2.2]
* 120418739: V-type proton ATPase subunit B [K02147]
* 120421090: V-type proton ATPase subunit B [K02147]
* Vha44 (120430974): V-type proton ATPase subunit C [K02148]
* 120426655: V-type proton ATPase subunit D 1 [K02149]
* 120427332: V-type proton ATPase subunit D 1-like [K02149]
* 120429629: V-type proton ATPase subunit D 1 [K02149]
* Vha26 (120412961): V-type proton ATPase subunit E [K02150]
* Vha14-1 (120426914): V-type proton ATPase subunit F [K02151]
* 120432172: V-type proton ATPase subunit G-like [K02152]
* 120414130: V-type proton ATPase subunit G-like [K02152]
* VhaSFD (120417288): V-type proton ATPase subunit H isoform X1 [K02144]
* Lamtor1 (120425824): ragulator complex protein LAMTOR1 [K20397]
* Lamtor3 (120429251): ragulator complex protein LAMTOR3 homolog [K04370]
* Lamtor4 (120415790): ragulator complex protein LAMTOR4 homolog [K20399]
* 120426522: ragulator complex protein LAMTOR5-like [K16344]
* 120427951: ragulator complex protein LAMTOR5-like isoform X1 [K16344]
* BHD (120417798): folliculin [K09594]
* 120431235: folliculin-interacting protein 1 [K20401]
* RagA-B (120413772): ras-related GTP-binding protein A [K16185]
* RagC-D (120428081): ras-related GTP-binding protein C [K16186]
* mio (120419186): GATOR complex protein MIOS [K20407]
* Nup44A (120422294): nucleoporin seh1 [K14299]
* Wdr24 (120416162): GATOR complex protein WDR24 [K20408]
* Wdr59 (120422865): GATOR complex protein Wdr59 isoform X1 [K20409]
* Sec13 (120431381): protein SEC13 homolog [K14004]
* Iml1 (120417610): GATOR complex protein Iml1 isoform X1 [K20404]
* Nprl2 (120412954): GATOR complex protein NPRL2 [K20405]
* Nprl3 (120423708): GATOR complex protein NPRL3 [K20406]
* Skp2 (120420774): S-phase kinase-associated protein 2 isoform X1 [K03875]
* 120415189: regulatory-associated protein of mTOR-like [K07204]
* raptor (120428089): regulatory-associated protein of mTOR [K07204]
* 120413428: regulatory-associated protein of mTOR-like [K07204]
* 120417544: serine/threonine-protein kinase Tor-like [K07203; EC 2.7.11.1]
* 120412498: serine/threonine-protein kinase Tor-like [K07203; EC 2.7.11.1]
* Lst8 (120424286): protein LST8 homolog [K08266]
* Tti1 (120428704): TELO2-interacting protein 1 homolog [K20403]
* CLIP-190 (120415458): restin homolog isoform X1 [K10421]
* Lpin (120428067): phosphatidate phosphatase LPIN3 isoform X1 [K15728; EC 3.1.3.4]
* Atg1 (120432647): serine/threonine-protein kinase ULK2 [K08269; EC 2.7.11.1]
* eIF4EHP (120426741): eukaryotic translation initiation factor 4E type 2 [K03259]
* 120413491: eukaryotic translation initiation factor 4E-like isoform X1 [K03259]
* S6k (120432601): ribosomal protein S6 kinase beta-2 isoform X1 [K04688; EC 2.7.11.1]
* eIF4B (120419263): eukaryotic translation initiation factor 4B [K03258]
* 120416737: 40S ribosomal protein S6-like [K02991]
* RpS6 (120417150): 40S ribosomal protein S6 [K02991]
* 120417506: 40S ribosomal protein S6-like [K02991]
* Stlk (120417347): STE20-related kinase adapter protein alpha [K08271]
* Lkb1 (120424766): serine/threonine-protein kinase stk11 [K07298; EC 2.7.11.1]
* Mo25 (120413356): protein Mo25 [K08272]
* Tsc1 (120427146): hamartin [K07206]
* gig (120425789): tuberin isoform X1 [K07207]
* TBC1d7 (120426249): TBC1 domain family member 7 [K20396]
* Rheb (120414330): GTP-binding protein Rheb homolog [K07208]
* wg (120423989): protein Wnt-1 [K03209]
* 120414670: protein Wnt-1-like [K00408]
* Wnt5 (120432010): protein Wnt-5 isoform X1 [K00444]
* Wnt6 (120423995): protein Wnt-6 [K00445]
* Wnt2 (120429895): protein Wnt-2 [K00572]
* wntD (120430276): protein Wnt-8 [K00714]
* Wnt4 (120423996): protein Wnt-4 [K01064]
* 120424990: protein Wnt-10b [K01357]
* 120431971: protein Wnt-10a-like [K01357]
* fz (120414045): frizzled [K02432]
* 120414050: frizzled-like [K02432]
* fz4 (120414097): frizzled-4 [K02354]
* fz2 (120424593): frizzled-2 [K02375]
* 120424293: frizzled-3 [K04690]
* arr (120412717): low-density lipoprotein receptor-related protein 6 [K03068]
* dsh (120414472): segment polarity protein dishevelled isoform X1 [K02353]
* sgg (120415202): glycogen synthase kinase-3 beta isoform X1 [K03083; EC 2.7.11.26]
* IKKbeta (120430182): inhibitor of nuclear factor kappa-B kinase subunit beta [K07209; EC 2.7.11.10]
* 120421839: insulin-like [K04526]
* 120421843: LIRP-like isoform X1 [K04526]
* 120421844: LIRP-like isoform X1 [K04526]
* 120422667: insulin-like receptor isoform X1 [K04527; EC 2.7.10.1]
* drk (120430841): growth factor receptor-bound protein 2 isoform X1 [K04364]
* Sos (120416331): protein son of sevenless isoform X2 [K03099]
* 120431910: GTPase HRas [K07827]
* Ras85D (120414015): GTPase HRas [K07827]
* 120428354: raf homolog serine/threonine-protein kinase Raf isoform X1 [K04365; EC 2.7.11.1]
* Dsor1 (120413685): dual specificity mitogen-activated protein kinase kinase dSOR1 [K04368; EC 2.7.12.2]
* rl (120415489): mitogen-activated protein kinase 1 [K04371; EC 2.7.11.24]
* 120417510: ribosomal protein S6 kinase 2 beta-like isoform X1 [K04373; EC 2.7.11.1]
* chico (120414058): insulin receptor substrate 1 isoform X4 [K16172]
* Pi3K21B (120413155): phosphatidylinositol 3-kinase regulatory subunit alpha isoform X1 [K02649]
* Pi3K92E (120414150): phosphatidylinositol 4,5-bisphosphate 3-kinase catalytic subunit beta isoform [K00922; EC 2.7.1.153]
* Pten (120413114): serine-rich adhesin for platelets isoform X1 [K01110; EC 3.1.3.16, 3.1.3.48, 3.1.3.67]
* Akt (120414803): RAC serine/threonine-protein kinase [K04456; EC 2.7.11.1]
* Sin1 (120424559): stress-activated map kinase-interacting protein 1 [K20410]
* rictor (120432381): rapamycin-insensitive companion of mTOR isoform X1 [K08267]
* Rho1 (120427031): ras-like GTP-binding protein Rho1 isoform X1 [K04513]
* 120423697: protein kinase C, brain isozyme-like isoform X1 [K02677; EC 2.7.11.13]

[Compounds on the reference map, across all species]
AMP; L-Arginine; L-Leucine; Phosphatidylinositol-3,4,5-trisphosphate

Name of this pathway: mTOR signaling pathway - Culex pipiens pallens (northern house mosquito)
KEGG pathway cpii04150
Class: Environmental Information Processing > Signal transduction

The mammalian (mechanistic) target of rapamycin (mTOR) is a highly conserved serine/threonine protein kinase, which exists in two complexes termed mTOR complex 1 (mTORC1) and 2 (mTORC2). mTORC1 contains mTOR, Raptor, PRAS40, Deptor, mLST8, Tel2 and Tti1. mTORC1 is activated by the presence of growth factors, amino acids, energy status, stress and oxygen levels to regulate several biological processes, including lipid metabolism, autophagy, protein synthesis and ribosome biogenesis. On the other hand, mTORC2, which consists of mTOR, mSin1, Rictor, Protor, Deptor, mLST8, Tel2 and Tti1, responds to growth factors and controls cytoskeletal organization, metabolism and survival.

[Related pathways]
* Glycerolipid metabolism; Autophagy - animal
